Organism: Crossiella CA-258035, genome GCF_030064675.1 (Actinomycetota); 10 of 16 orthologous groups of one pathway present.

- RsmA, 16S rRNA A1518 and A1519 N6-dimethyltransferase RsmA/KsgA/DIM1 (COG0030; EC 2.1.1.182): N8J89_RS31085 (WP_283660555.1, 350 aa), N8J89_RS37655 (WP_283661684.1, 296 aa)
- RsmB, 16S rRNA C967 or C1407 C5-methylase, RsmB/RsmF family (COG0144; EC 2.1.1.176): N8J89_RS28495 (WP_283660084.1, 476 aa)
- RsmD, 16S rRNA G966 N2-methylase RsmD (COG0742; EC 2.1.1.171): N8J89_RS34145 (WP_283661080.1, 184 aa)
- RsmE, 16S rRNA U1498 N3-methylase RsmE (COG1385; EC 2.1.1.193): N8J89_RS07500 (WP_283666113.1, 255 aa)
- RsmG, 16S rRNA G527 N7-methylase RsmG (COG0357; EC 2.1.1.170): N8J89_RS41670 (WP_283662338.1, 227 aa)
- RmsH, 16S rRNA C1402 N4-methylase RsmH (COG0275; EC 2.1.1.199): N8J89_RS32800 (WP_283666304.1, 318 aa)
- RsmI, 16S rRNA C1402 (ribose-2'-O) methylase RsmI (COG0313; EC 2.1.1.198): N8J89_RS03530 (WP_283662915.1, 284 aa)
- RimM, 16S rRNA maturation factor RimM (COG0806): N8J89_RS33840 (WP_283661033.1, 172 aa)
- RsuA, 16S rRNA U516 or 23S rRNA U2605 pseudouridylate synthase RsuA (COG1187; EC 5.4.99.19): N8J89_RS31740 (WP_252482099.1, 246 aa)
- YbeY, 16S rRNA maturation RNase YbeY (COG0319): N8J89_RS07515 (WP_283663614.1, 200 aa)
Not found in this genome: RsmC (COG2813), IMP4 (COG2136), Nop10 (COG2260), Tsr3 (COG2042), GAR1 (COG3277), RlmE (COG0293)

Pathway or system: 16S rRNA modification.
